MapMan bin: Cellular respiration > oxidative phosphorylation > cytochrome c reductase complex > peptidase component MPP heterodimer > subunit alpha
Species: Citrus clementina
Database: MapMan bin assignment (PLAZA 5.0)
Identifier: 2.4.3.3.1
Parent bin: Cellular respiration > oxidative phosphorylation > cytochrome c reductase complex > peptidase component MPP heterodimer

Genes assigned to this bin (2):
- LOC18035865 (mitochondrial-processing peptidase subunit alpha)
- LOC18056146 (mitochondrial-processing peptidase subunit alpha)
